A KEGG organism pathway
Organism: Apodemus sylvaticus (European woodmouse) (Eukaryotes > Animals > Mammals > Rodents)
Genes are placed on KEGG's reference pathway by orthology. The organism may not use every step.

Interactions and regulation (reference wiring, genes placed by orthology):
* Key: -> activation, -| inhibition, => induced expression, =| repressed expression, --- binding, -+- dissociation, ..> indirect effect, -/- lost interaction, ... state change.
* Ifng --- Ifngr1/Ifngr2
* Ifngr1/Ifngr2 --- Jak1/Jak2
* Jak1/Jak2 -> Stat1 (phosphorylation)
* Stat1 -> Ciita
* Stat1 => 127695461 [IGTP]; Nos2
* Ciita => 127669415 [MHC2] group (127669415 [MHC2], 127669417 [MHC2], 127669418 [MHC2], 127669419 [MHC2], 127669420 [MHC2], 127669421 [MHC2])
* Ly96 --- Tlr4
* Tlr4 -> Myd88
* Myd88 -> Irak1/Irak4/127692783 [IRAK1]
* Irak1/Irak4/127692783 [IRAK1] -> Traf6
* Traf6 -> the complex of Tab1/Tab2 + Map3k7
* 127691653 [TLR11] -> Myd88
* Socs1 -| Jak1/Jak2 (binding/association)
* Lamc1 group (Lamc1, Lamb1, Lama2, Lama1, Lama3, Lama5, Lama4, Lamb2, Lamb3, Lamc2, Lamc3) --- Itga6/Itgb1
* Hspa1a group (Hspa1a, Hspa1l, Hspa8, 127669519 [HSPA1_6_8]) --- Tlr2
* Tlr2 -> Myd88
* Map3k7 -> Map2k3/Map2k6; Chuk/Ikbkb/Ikbkg (phosphorylation)
* Map3k7 -> Mapk8/Mapk9/Mapk10; Mapk1/Mapk3 (phosphorylation, indirect effect)
* Map2k3/Map2k6 -> Mapk12 group (Mapk12, Mapk11, Mapk14, Mapk13) (phosphorylation)
* Chuk/Ikbkb/Ikbkg phosphorylates Nfkbia/Nfkbib
* Nfkbia/Nfkbib -+- Nfkb1/Rela
* Nfkb1/Rela => Nos2; Il12a/Il12b; Tnf; Bcl2/Bcl2l1; Xiap/Birc7/127689445 [BIRC2_3]
* Xiap/Birc7/127689445 [BIRC2_3] -| Casp9; Casp3
* Casp9 -> Casp3
* Tnf --- Tnfrsf1a
* Tnfrsf1a -> Casp8 (indirect effect)
* Casp8 -> Casp3
* Cd40lg --- Cd40
* Cd40 => Il12a/Il12b (indirect effect)
* Gnai1 group (Gnai1, Gnai3, Gnai2, Gnao1) -> Pik3cg/Pik3r5/Pik3r6 (indirect effect)
* Pik3cg/Pik3r5/Pik3r6 -> Pdpk1 via Phosphatidylinositol-3,4,5-trisphosphate
* Pdpk1 -> Akt2/Akt1/Akt3 (phosphorylation)
* Akt2/Akt1/Akt3 -| Bad (phosphorylation)
* 127684206 [CYC] -> Casp9
* Ppif -> 127688326 [CCR5]
* 127688326 [CCR5] -> Gnai1 group
* Gnai1 group => Il12a/Il12b (indirect effect)
* Alox5 is linked to Lipoxin A4 (relation type not given)
* Il10 --- Il10ra/Il10rb
* Il10ra/Il10rb --- Jak1/Tyk2
* Jak1/Tyk2 -> Stat3 (phosphorylation)
* Stat3 =| Il12a/Il12b (indirect effect)

Genes:
* Alox5 (127679090): arachidonate 5-lipoxygenase [K00461; EC 1.13.11.34]
* Bad (127691417): Bcl-2-antagonist of cell death [K02158]
* Bcl2 (127697621): apoptosis regulator Bcl-2 [K02161]
* Casp3 (127668739): caspase 3 [K02187; EC 3.4.22.56]
* Nfkb1 (127682655): nuclear factor NF-kappa-B p105 subunit [K02580]
* Nfkbib (127672345): NF-kappa-B inhibitor beta [K02581]
* Tnf (127669947): tumor necrosis factor superfamily, member 2 [K03156]
* Tnfrsf1a (127679225): tumor necrosis factor receptor superfamily member 1A [K03158]
* Cd40 (127686254): tumor necrosis factor receptor superfamily member 5 [K03160]
* Cd40lg (127675403): tumor necrosis factor ligand superfamily member 5 [K03161]
* Traf6 (127685661): TNF receptor-associated factor 6 [K03175; EC 2.3.2.27]
* 127669519: heat shock 70 kDa protein 1A [K03283]
* Hspa1a (127669520): (RefSeq) heat shock 70 kDa protein 1A [K03283]
* Hspa1l (127669521): (RefSeq) heat shock 70 kDa protein 1-like [K03283]
* Hspa8 (127689212): (RefSeq) heat shock cognate 71 kDa protein [K03283]
* 127688326: C-C chemokine receptor type 5 [K04180]
* Mapk1 (127665757): (RefSeq) mitogen-activated protein kinase 1 [K04371; EC 2.7.11.24]
* Mapk3 (127696363): (RefSeq) mitogen-activated protein kinase 3 [K04371; EC 2.7.11.24]
* Casp8 (127692048): caspase 8 [K04398; EC 3.4.22.61]
* Casp9 (127681580): caspase 9 [K04399; EC 3.4.22.62]
* Tab1 (127668167): TAK1-binding protein 1 [K04403]
* Tab2 (127673552): TAK1-binding protein 2 [K04404]
* Map3k7 (127680606): mitogen-activated protein kinase kinase kinase 7 [K04427; EC 2.7.11.25]
* Map2k3 (127695182): mitogen-activated protein kinase kinase 3 [K04432; EC 2.7.12.2]
* Map2k6 (127694765): mitogen-activated protein kinase kinase 6 [K04433; EC 2.7.12.2]
* Mapk8 (127690613): mitogen-activated protein kinase 8/9/10 (c-Jun N-terminal kinase) [K04440; EC 2.7.11.24]
* Mapk9 (127693530): mitogen-activated protein kinase 8/9/10 (c-Jun N-terminal kinase) [K04440; EC 2.7.11.24]
* Mapk10 (127696261): mitogen-activated protein kinase 8/9/10 (c-Jun N-terminal kinase) [K04440; EC 2.7.11.24]
* Mapk12 (127667557): p38 MAP kinase [K04441; EC 2.7.11.24]
* Mapk11 (127667558): p38 MAP kinase [K04441; EC 2.7.11.24]
* Mapk14 (127669916): p38 MAP kinase [K04441; EC 2.7.11.24]
* Mapk13 (127669983): p38 MAP kinase [K04441; EC 2.7.11.24]
* Jak2 (127688688): Janus kinase 2 [K04447; EC 2.7.10.2]
* Akt2 (127672764): RAC serine/threonine-protein kinase [K04456; EC 2.7.11.1]
* Akt1 (127686902): RAC serine/threonine-protein kinase [K04456; EC 2.7.11.1]
* Akt3 (127697194): RAC serine/threonine-protein kinase [K04456; EC 2.7.11.1]
* Chuk (127687060): inhibitor of nuclear factor kappa-B kinase subunit alpha [K04467; EC 2.7.11.10]
* Gnao1 (127672141): (RefSeq) guanine nucleotide-binding protein G(o) subunit alpha isoform X1 [K04534]
* Bcl2l1 (127686078): (RefSeq) bcl-2-like protein 1 isoform X1 [K04570]
* Gnai1 (127678282): (RefSeq) guanine nucleotide-binding protein G(i) subunit alpha-1 [K04630]
* Gnai3 (127682810): (RefSeq) guanine nucleotide-binding protein G(i) subunit alpha-3 [K04630]
* Gnai2 (127688565): (RefSeq) guanine nucleotide-binding protein G(i) subunit alpha-2 [K04630]
* Ifng (127670727): interferon gamma [K04687]
* Stat3 (127695139): signal transducer and activator of transcription 3 [K04692]
* Socs1 (127695130): suppressor of cytokine signaling 1 [K04694]
* Xiap (127674346): E3 ubiquitin-protein ligase XIAP [K04725; EC 2.3.2.27]
* Myd88 (127688410): myeloid differentiation primary response protein MyD88 [K04729]
* Irak1 (127674889): interleukin-1 receptor-associated kinase 1 [K04730; EC 2.7.11.1]
* 127692783: interleukin-1 receptor-associated kinase 1 [K04730; EC 2.7.11.1]
* Irak4 (127667473): interleukin-1 receptor-associated kinase 4 [K04733; EC 2.7.11.1]
* Nfkbia (127687319): NF-kappa-B inhibitor alpha [K04734]
* Rela (127692218): transcription factor p65 [K04735]
* Ifngr1 (127674086): interferon gamma receptor 1 [K05132]
* Ifngr2 (127666213): interferon gamma receptor 2 [K05133]
* Il10ra (127689144): interleukin 10 receptor alpha [K05134]
* Il10rb (127666212): interleukin 10 receptor beta [K05135]
* Ly96 (127680460): lymphocyte antigen 96 [K05400]
* Il12a (127683279): interleukin 12A [K05406]
* Il12b (127693885): interleukin 12B [K05425]
* Il10 (127697868): interleukin 10 [K05443]
* Lamc1 (127697111): laminin, gamma 1 [K05635]
* Lamb1 (127687405): laminin, beta 1 [K05636]
* Lama2 (127673590): laminin, alpha 1/2 [K05637]
* Lama1 (127692898): laminin, alpha 1/2 [K05637]
* Itgb1 (127672031): (RefSeq) integrin beta-1 [K05719]
* Lama3 (127663786): laminin, alpha 3/5 [K06240]
* Lama5 (127686371): laminin, alpha 3/5 [K06240]
* Lama4 (127669505): laminin, alpha 4 [K06241]
* Lamb2 (127688534): laminin, beta 2 [K06243]
* Lamb3 (127697510): laminin, beta 3 [K06244]
* Lamc2 (127697530): laminin, gamma 2 [K06246]
* Lamc3 (127685213): laminin, gamma 3 [K06247]
* Pdpk1 (127695076): 3-phosphoinositide dependent protein kinase-1 [K06276; EC 2.7.11.1]
* Itga6 (127685455): (RefSeq) integrin alpha-6 isoform X1 [K06485]
* 127669415: HLA class II histocompatibility antigen, DO beta chain isoform X1 [K06752]
* 127669417: H-2 class II histocompatibility antigen, A-D beta chain-like [K06752]
* 127669418: H-2 class II histocompatibility antigen, I-E beta chain [K06752]
* 127669419: H-2 class II histocompatibility antigen, A-K alpha chain [K06752]
* 127669420: H-2 class II histocompatibility antigen, E-U alpha chain [K06752]
* 127669421: H-2 class II histocompatibility antigen, I-E beta chain-like [K06752]
* Ikbkb (127668811): inhibitor of nuclear factor kappa-B kinase subunit beta [K07209; EC 2.7.11.10]
* Ikbkg (127675793): inhibitor of nuclear factor kappa-B kinase subunit gamma [K07210]
* Ciita (127695219): MHC class II transactivator [K08060; EC 2.7.11.1]
* 127684206: cytochrome c, testis-specific [K08738]
* Ppif (127690529): peptidyl-prolyl isomerase F (cyclophilin D) [K09565; EC 5.2.1.8]
* Tlr2 (127683219): (RefSeq) toll-like receptor 2 [K10159]
* Tlr4 (127680878): toll-like receptor 4 [K10160]
* Jak1 (127680989): Janus kinase 1 [K11217; EC 2.7.10.2]
* Tyk2 (127689355): non-receptor tyrosine-protein kinase TYK2 [K11219; EC 2.7.10.2]
* Stat1 (127692149): signal transducer and activator of transcription 1 [K11220]
* Ldlr (127689333): low-density lipoprotein receptor [K12473]
* Nos2 (127693870): nitric-oxide synthase, inducible [K13241; EC 1.14.13.39]
* Tgfb1 (127673103): transforming growth factor beta-1 [K13375]
* Tgfb2 (127697600): transforming growth factor beta-2 [K13376]
* Tgfb3 (127687097): transforming growth factor beta-3 [K13377]
* 127695461: interferon gamma induced GTPase [K14140]
* 127691653: toll-like receptor 11 [K14142]
* 127689445: baculoviral IAP repeat-containing protein 3 isoform X1 [K16060]
* Birc7 (127686383): baculoviral IAP repeat-containing protein 7/8 [K16061]
* Pik3cg (127687394): phosphatidylinositol-4,5-bisphosphate 3-kinase catalytic subunit gamma [K21289; EC 2.7.1.153]
* Pik3r5 (127693348): phosphoinositide-3-kinase regulatory subunit 5/6 [K21290]
* Pik3r6 (127694303): phosphoinositide-3-kinase regulatory subunit 5/6 [K21290]

This pathway is Toxoplasmosis - Apodemus sylvaticus (European woodmouse).
KEGG pathway asyl05145
Class: Human Diseases > Infectious disease: parasitic
